D-alanine biosynthesis in Brevibacterium linens

Class: Amino-acid biosynthesis. Proteins placed by automatic annotation (unreviewed entries).

Sub-pathway: D-alanine from L-alanine
Step 1 of 1: alanine racemase (EC 5.1.1.1). Genes: AE0388_2089 (A0A0B9ANQ5)
  L-alanine = D-alanine [RHEA:20249]
